# Biosynthesis of various siderophores - Brevibacillus laterosporus
KEGG pathway blr00975
Organism: Brevibacillus laterosporus (Prokaryotes > Bacteria > Bacilli > Brevibacillus)
Projected from a reference pathway through KEGG orthologs, so not all of it need apply to this organism.
Class: Metabolism > Biosynthesis of other secondary metabolites

Petrobactin biosynthesis, spermidine => petrobactin (module M01060, complete in this genome)
1. 3-Dehydroshikimate => 3,4-Dihydroxybenzoate. 3-Dehydroshikimate <=> 3,4-Dihydroxybenzoate + H2O (R01627, EC 4.2.1.118). Catalysed by 3-dehydroshikimate dehydratase: BRLA_c008720.
2. 3,4-Dihydroxybenzoate => (3,4-Dihydroxybenzoyl)adenylate. ATP + 3,4-Dihydroxybenzoate <=> Diphosphate + (3,4-Dihydroxybenzoyl)adenylate (R12576, EC 6.2.1.62). Catalysed by 3,4-dihydroxybenzoate---[aryl-carrier protein] ligase: BRLA_c008690.
3. (3,4-Dihydroxybenzoyl)adenylate => 3,4-Dihydroxybenzoyl-[aryl-carrier protein]. (3,4-Dihydroxybenzoyl)adenylate + Aryl-carrier protein <=> AMP + 3,4-Dihydroxybenzoyl-[aryl-carrier protein] (R12577, EC 6.2.1.62). Catalysed by 3,4-dihydroxybenzoate---[aryl-carrier protein] ligase: BRLA_c008690.
4. New starting compound: Spermidine + Citrate => N-Citryl-spermidine. Spermidine + Citrate + ATP <=> N-Citryl-spermidine + AMP + Diphosphate (R12596, EC 6.3.2.-). Catalysed by spermidine-citrate ligase: BRLA_c008670.
5. N-Citryl-spermidine => N8,N'8-Citryl-bis(spermidine). N-Citryl-spermidine + Spermidine + ATP <=> N8,N'8-Citryl-bis(spermidine) + AMP + Diphosphate (R12598, EC 6.3.2.-). Catalysed by 3,4-dihydroxybenzoyl-citryl-spermidine/N-citryl-spermidine--spermidine ligase: BRLA_c008680.
6. N8,N'8-Citryl-bis(spermidine) => N1-(3,4-Dihydroxybenzoyl)-N8,N'8-citryl-bis(spermidine). N8,N'8-Citryl-bis(spermidine) + 3,4-Dihydroxybenzoyl-[aryl-carrier protein] <=> N1-(3,4-Dihydroxybenzoyl)-N8,N'8-citryl-bis(spermidine) + Aryl-carrier protein (R12600). Catalysed by petrobactin synthase: BRLA_c008710.
7. From the product of step 4: N-Citryl-spermidine + 3,4-Dihydroxybenzoyl-[aryl-carrier protein] => N1-(3,4-Dihydroxybenzoyl)-N8-citryl spermidine. N-Citryl-spermidine + 3,4-Dihydroxybenzoyl-[aryl-carrier protein] <=> N1-(3,4-Dihydroxybenzoyl)-N8-citryl spermidine + Aryl-carrier protein (R12597). Catalysed by petrobactin synthase: BRLA_c008710.
8. N1-(3,4-Dihydroxybenzoyl)-N8-citryl spermidine => N1-(3,4-Dihydroxybenzoyl)-N8,N'8-citryl-bis(spermidine). N1-(3,4-Dihydroxybenzoyl)-N8-citryl spermidine + Spermidine + ATP <=> N1-(3,4-Dihydroxybenzoyl)-N8,N'8-citryl-bis(spermidine) + AMP + Diphosphate (R12599, EC 6.3.2.-). Catalysed by 3,4-dihydroxybenzoyl-citryl-spermidine/N-citryl-spermidine--spermidine ligase: BRLA_c008680.
9. N1-(3,4-Dihydroxybenzoyl)-N8,N'8-citryl-bis(spermidine) => Petrobactin. N1-(3,4-Dihydroxybenzoyl)-N8,N'8-citryl-bis(spermidine) + 3,4-Dihydroxybenzoyl-[aryl-carrier protein] <=> Petrobactin + Aryl-carrier protein (R12601). Catalysed by petrobactin synthase: BRLA_c008710.

Further reactions
* L-Serine => O-Phospho-L-serine. ATP + L-Serine <=> ADP + O-Phospho-L-serine (R12344, EC 2.7.1.225). Catalysed by L-serine kinase (ATP) / ParB family transcriptional regulator, heme-responsive regulator: BRLA_c008290.
* O-Phospho-L-serine => N-[(2S)-2-Amino-2-carboxyethyl]-L-glutamate. O-Phospho-L-serine + L-Glutamate <=> N-[(2S)-2-Amino-2-carboxyethyl]-L-glutamate + Orthophosphate (R11705, EC 2.5.1.140). Catalysed by N-(2-amino-2-carboxyethyl)-L-glutamate synthase: sbnA_2 (BRLA_c008310), sbnA_1 (BRLA_c026530).
* N-[(2S)-2-Amino-2-carboxyethyl]-L-glutamate => L-2,3-Diaminopropanoate. N-[(2S)-2-Amino-2-carboxyethyl]-L-glutamate + NAD+ + H2O <=> 2-Oxoglutarate + L-2,3-Diaminopropanoate + NADH + H+ (R11655, EC 1.5.1.51). Catalysed by N-[(2S)-2-amino-2-carboxyethyl]-L-glutamate dehydrogenase: BRLA_c008320.
* Links L-Aspartate 4-semialdehyde and L-2,4-Diaminobutanoate. L-Glutamate + L-Aspartate 4-semialdehyde <=> 2-Oxoglutarate + L-2,4-Diaminobutanoate (R06977, EC 2.6.1.76). Catalysed by diaminobutyrate-2-oxoglutarate transaminase: BRLA_c026490.

Other genes on the map
* BRLA_c008700: acyl carrier protein [K24111]

Modules complete in this genome
* Petrobactin biosynthesis, spermidine => petrobactin (M01060)
